A KEGG organism pathway
Organism: Candidatus Fermentimicrarchaeum limneticum (Prokaryotes > Archaea > Microcaldota > Fermentimicrarchaeum)
The steps and any description are KEGG's general ones. This genome's genes are matched to them by orthology.

## Reaction sequence 1 (genes listed for only part of it)
1) D-Fructose 6-phosphate + D-Glyceraldehyde 3-phosphate <=> D-Erythrose 4-phosphate + D-Xylulose 5-phosphate (R01067, EC 2.2.1.1). Catalysed by transketolase: Sv326_1044, Sv326_1045.
2) D-Erythrose 4-phosphate + D-Fructose 6-phosphate <=> Sedoheptulose 7-phosphate + D-Glyceraldehyde 3-phosphate. Sedoheptulose 7-phosphate + D-Glyceraldehyde 3-phosphate <=> D-Erythrose 4-phosphate + D-Fructose 6-phosphate (R08575, EC 2.2.1.2). Catalysed by transaldolase: Sv326_1046.
3) Sedoheptulose 7-phosphate + D-Glyceraldehyde 3-phosphate <=> D-Ribose 5-phosphate + D-Xylulose 5-phosphate (R01641, EC 2.2.1.1). Catalysed by transketolase: Sv326_1044, Sv326_1045.
4) D-Xylulose 5-phosphate <=> D-Ribulose 5-phosphate. D-Ribulose 5-phosphate <=> D-Xylulose 5-phosphate (R01529, EC 5.1.3.1). Catalysed by ribulose-phosphate 3-epimerase: Sv326_1043.
5) D-Ribulose 5-phosphate <=> D-Ribose 5-phosphate. Reaction R01056. No gene is listed for this step.

## Reaction sequence 2 (genes listed for only part of it)
1) D-Fructose 6-phosphate <=> D-arabino-Hex-3-ulose 6-phosphate. D-arabino-Hex-3-ulose 6-phosphate <=> D-Fructose 6-phosphate (R05339, EC 5.3.1.27). Catalysed by 6-phospho-3-hexuloisomerase: Sv326_1041.
2) D-arabino-Hex-3-ulose 6-phosphate <=> D-Ribulose 5-phosphate. D-Ribulose 5-phosphate + Formaldehyde <=> D-arabino-Hex-3-ulose 6-phosphate (R05338, EC 4.1.2.43). Catalysed by bifunctional enzyme Fae/Hps: Sv326_0214, Sv326_0884.
3) D-Ribulose 5-phosphate <=> D-Ribose 5-phosphate. Reaction R01056. No gene is listed for this step.

## Reaction sequence 3 (genes listed for only part of it)
1) beta-D-Glucose 6-phosphate => D-Glucono-1,5-lactone 6-phosphate. Reaction R02736 or R10907. No gene is listed for this step.
2) D-Glucono-1,5-lactone 6-phosphate => 6-Phospho-D-gluconate. Reaction R02035. No gene is listed for this step.
3) 6-Phospho-D-gluconate => D-Ribulose 5-phosphate. Reaction R01528 or R10221. No gene is listed for this step.
4) D-Ribulose 5-phosphate <=> D-Xylulose 5-phosphate. Reaction R01529 (Sv326_1043), as in step 4 of reaction sequence 1.
5) From the product of step 3: D-Ribulose 5-phosphate <=> D-Ribose 5-phosphate. Reaction R01056. No gene is listed for this step.
6) D-Ribose 5-phosphate + D-Xylulose 5-phosphate <=> Sedoheptulose 7-phosphate + D-Glyceraldehyde 3-phosphate. Reaction R01641 (Sv326_1044, Sv326_1045), as in step 3 of reaction sequence 1.
7) Sedoheptulose 7-phosphate + D-Glyceraldehyde 3-phosphate <=> D-Erythrose 4-phosphate + D-Fructose 6-phosphate. Reaction R08575 (Sv326_1046), as in step 2 of reaction sequence 1.
8) D-Erythrose 4-phosphate + D-Xylulose 5-phosphate <=> D-Fructose 6-phosphate + D-Glyceraldehyde 3-phosphate. Reaction R01067 (Sv326_1044, Sv326_1045), as in step 1 of reaction sequence 1.
9) D-Fructose 6-phosphate <=> alpha-D-Glucose 6-phosphate. alpha-D-Glucose 6-phosphate <=> D-Fructose 6-phosphate (R13199, EC 5.3.1.9). Catalysed by glucose-6-phosphate isomerase, archaeal: Sv326_0571.
10) alpha-D-Glucose 6-phosphate <=> beta-D-Glucose 6-phosphate (R02739, EC 5.3.1.9). Catalysed by glucose-6-phosphate isomerase, archaeal: Sv326_0571.

## Further reactions
D-Fructose 1,6-bisphosphate <=> D-Glyceraldehyde 3-phosphate. D-Fructose 1,6-bisphosphate <=> Glycerone phosphate + D-Glyceraldehyde 3-phosphate (R01068, EC 4.1.2.13). Catalysed by fructose 1,6-bisphosphate aldolase/phosphatase: Sv326_0575.
D-Ribose 5-phosphate <=> 5-Phospho-alpha-D-ribose 1-diphosphate. ATP + D-Ribose 5-phosphate <=> AMP + 5-Phospho-alpha-D-ribose 1-diphosphate (R01049, EC 2.7.6.1). Catalysed by ribose-phosphate pyrophosphokinase: Sv326_1042, Sv326_1047.
D-Fructose 1,6-bisphosphate => D-Fructose 6-phosphate. D-Fructose 1,6-bisphosphate + H2O <=> D-Fructose 6-phosphate + Orthophosphate (R00762, EC 3.1.3.11). Catalysed by fructose 1,6-bisphosphate aldolase/phosphatase: Sv326_0575.
D-Fructose 6-phosphate => D-Fructose 1,6-bisphosphate. ADP + D-Fructose 6-phosphate <=> AMP + D-Fructose 1,6-bisphosphate (R05805, EC 2.7.1.146). Catalysed by ADP-dependent phosphofructokinase/glucokinase: Sv326_0933.
alpha-D-Glucose 6-phosphate <=> beta-D-Fructose 6-phosphate (R02740, EC 5.3.1.9). Catalysed by glucose-6-phosphate isomerase, archaeal: Sv326_0571.
D-Glycerate => 2-Phospho-D-glycerate. D-Glycerate + ATP <=> 2-Phospho-D-glycerate + ADP (R08572, EC 2.7.1.165). Catalysed by glycerate 2-kinase: Sv326_0478.
alpha-D-Ribose 1-phosphate <=> D-Ribose 5-phosphate (R01057, EC 5.4.2.2). Catalysed by phosphomannomutase / phosphoglucomutase: Sv326_1152.
D-Ribose 1,5-bisphosphate <=> D-Ribulose 1,5-bisphosphate (R10555, EC 5.3.1.29). Catalysed by ribose 1,5-bisphosphate isomerase: Sv326_0527.

## Other genes on the map
Sv326_1060: Ribose-5-phosphate isomerase

This pathway is Pentose phosphate pathway - Candidatus Fermentimicrarchaeum limneticum.
KEGG pathway flt00030
Class: Metabolism > Carbohydrate metabolism

## Modules complete in this genome
PRPP biosynthesis, ribose-5P => PRPP (M00005)
Pentose phosphate pathway, non-oxidative phase, fructose-6P => ribose-5P (M00007)
Pentose phosphate pathway, archaea, fructose-6P => ribose-5P (M00580)
Pentose bisphosphate pathway (nucleoside degradation), archaea, nucleoside/NMP => 3-PGA/glycerone phosphate (M00968)
